A KEGG organism pathway
Organism: Brevundimonas subvibrioides (Prokaryotes > Bacteria > Alphaproteobacteria > Brevundimonas)
The steps and any description are KEGG's general ones. This genome's genes are matched to them by orthology.

Reaction sequence 1
Step 1: L-Glutamate => gamma-L-Glutamyl-L-cysteine. ATP + L-Glutamate + L-Cysteine <=> ADP + Orthophosphate + gamma-L-Glutamyl-L-cysteine (R00894, EC 6.3.2.2). Catalysed by glutamate---cysteine ligase: Bresu_0826.
Step 2: gamma-L-Glutamyl-L-cysteine => Glutathione. ATP + gamma-L-Glutamyl-L-cysteine + Glycine <=> ADP + Orthophosphate + Glutathione (R00497, EC 6.3.2.3). Catalysed by glutathione synthase: Bresu_0515.

Further reactions
NADPH + Glutathione disulfide => NADP+ + Glutathione. 2 Glutathione + NADP+ <=> Glutathione disulfide + NADPH + H+ (R00115, EC 1.8.1.7). Catalysed by glutathione reductase (NADPH): Bresu_1570.
Glutathione => Glutathione disulfide. Hydrogen peroxide + 2 Glutathione <=> Glutathione disulfide + 2 H2O (R00274, EC 1.11.1.9). Catalysed by glutathione peroxidase: Bresu_1986.
Glutathione => Cys-Gly + L-Glutamate. Glutathione + H2O <=> Cys-Gly + L-Glutamate (R00494, EC 3.4.19.13). Catalysed by gamma-glutamyltranspeptidase / glutathione hydrolase: Bresu_0718.
Cys-Gly => Glycine + L-Cysteine. Cys-Gly + H2O <=> L-Cysteine + Glycine (R00899, EC 3.4.11.1). Catalysed by leucyl aminopeptidase: Bresu_2579, Bresu_0600.
Glutathione + L-Amino acid => (5-L-Glutamyl)-L-amino acid + Cys-Gly. Glutathione + L-Amino acid <=> Cys-Gly + (5-L-Glutamyl)-L-amino acid (R01262, EC 2.3.2.2). Catalysed by gamma-glutamyltranspeptidase / glutathione hydrolase: Bresu_0718.
RX + Glutathione => R-S-Glutathione. RX + Glutathione <=> Halide + R-S-Glutathione (R03522, EC 2.5.1.18). Catalysed by glutathione S-transferase: Bresu_1535, Bresu_2300, Bresu_3132, Bresu_3143, Bresu_0759, Bresu_0984, Bresu_1320, Bresu_1032.
R-S-Glutathione => R-S-Cysteinylglycine + L-Glutamate. R-S-Glutathione + H2O <=> R-S-Cysteinylglycine + L-Glutamate (R03916, EC 2.3.2.2). Catalysed by gamma-glutamyltranspeptidase / glutathione hydrolase: Bresu_0718.
R-S-Cysteinylglycine => S-Substituted L-cysteine + Glycine. R-S-Cysteinylglycine + H2O <=> S-Substituted L-cysteine + Glycine (R04951, EC 3.4.11.1). Catalysed by leucyl aminopeptidase: Bresu_2579, Bresu_0600.
Glutathione => Glutathione disulfide. 2 Glutathione + ROOH <=> Glutathione disulfide + H2O + ROH (R12578, EC 1.11.1.27). Catalysed by glutaredoxin/glutathione-dependent peroxiredoxin: Bresu_0813.
NADP+ => NADPH. Isocitrate + NADP+ <=> 2-Oxoglutarate + CO2 + NADPH + H+ (R00267, EC 1.1.1.42). Catalysed by isocitrate dehydrogenase: Bresu_1170.
NADP+ => NADPH. beta-D-Glucose 6-phosphate + NADP+ <=> D-Glucono-1,5-lactone 6-phosphate + NADPH + H+ (R02736, EC 1.1.1.363, 1.1.1.49). Catalysed by glucose-6-phosphate 1-dehydrogenase: Bresu_1037.
L-Ornithine => Putrescine. L-Ornithine <=> Putrescine + CO2 (R00670, EC 4.1.1.17). Catalysed by ornithine decarboxylase: Bresu_3251.

Name of this pathway: Glutathione metabolism - Brevundimonas subvibrioides
KEGG pathway bsb00480
Class: Metabolism > Metabolism of other amino acids

Modules complete in this genome
Glutathione biosynthesis, glutamate => glutathione (M00118)
